# organophosphate response pathway

Organism: Chinchilla lanigera
Source: Rat Genome Database Pathway Ontology annotations
Evidence codes: ISO sequence orthology

Organophosphates (OPs) represent one of the main classes of pesticides. However, they exert serious adverse effects, primarily affecting the cholinergic nervous system. OPs inhibit acetylcholinesterase, the enzyme that hydrolyzes acetylcholine, a major neurotransmitter in the nervous system and periphery.

Genes annotated directly (3):
- Ache (acetylcholinesterase (Cartwright blood group)): ISO PMID:24508992
- Pon1 (paraoxonase 1): ISO PMID:19433263
- Alb (albumin): ISO PMID:23261756

Identifier: PW:0001516
Parent terms: is a toxin and toxicant response pathway
